Organism: Tripterygium wilfordii
Source: MapMan bin assignment (PLAZA 5.0)

Genes assigned to this bin (2):
- TWI31G0904
- TWI79G1202

MapMan bin: Cellular respiration > glycolysis > cytosolic glycolysis > enolase
Identifier: 2.1.1.7
Parent bin: Cellular respiration > glycolysis > cytosolic glycolysis
